MapMan bin: Amino acid metabolism > biosynthesis > aspartate family > asparagine > omega-amidase
Species: Triticum dicoccoides
Database: MapMan bin assignment (PLAZA 5.0)
Identifier: 4.1.2.1.4
Parent bin: Amino acid metabolism > biosynthesis > aspartate family > asparagine

Genes assigned to this bin (4):
LOC119284561 LOC119291616 TRIDC7AG020620 TRIDC7BG010650
